Organism: Oryza sativa Kitaake
Source: MapMan bin assignment (PLAZA 5.0)

Aminotransferase (1):
OsKitaake01g055100

Decarboxylase (7):
OsKitaake07g122300, OsKitaake08g026900, OsKitaake08g026800, OsKitaake10g088100, OsKitaake05g222600, OsKitaake01g340400, OsKitaake10g078900

Tyrosine (12):
OsKitaake02g075900, OsKitaake02g135000, OsKitaake02g135100, OsKitaake02g137800, OsKitaake02g211700, OsKitaake06g001500, OsKitaake06g146500, OsKitaake11g089000, OsKitaake11g164400, OsKitaake11g214100, OsKitaake12g070100, OsKitaake12g070200

MapMan bin: Amino acid metabolism > degradation > aromatic amino acid
Identifier: 4.2.8
Parent bin: Amino acid metabolism > degradation
Child terms with annotated genes: Amino acid metabolism > degradation > aromatic amino acid > aromatic-amino-acid aminotransferase (1); Amino acid metabolism > degradation > aromatic amino acid > aromatic amino acid decarboxylase (7); Amino acid metabolism > degradation > aromatic amino acid > tyrosine (12)
